Aminoacyl-tRNA biosynthesis - Hoeflea sp. IMCC20628
KEGG pathway hoe00970
Organism: Hoeflea sp. IMCC20628 (Prokaryotes > Bacteria > Alphaproteobacteria > Hoeflea)
Genes are placed on KEGG's reference pathway by orthology. The organism may not use every step.
Class: Genetic Information Processing > Translation

Reactions:
  L-Tyrosine => L-Tyrosyl-tRNA(Tyr). ATP + L-Tyrosine + tRNA(Tyr) <=> AMP + Diphosphate + L-Tyrosyl-tRNA(Tyr) (R02918, EC 6.1.1.1). Catalysed by tyrosyl-tRNA synthetase: IMCC20628_01633.
  L-Alanine => L-Alanyl-tRNA. ATP + L-Alanine + tRNA(Ala) <=> AMP + Diphosphate + L-Alanyl-tRNA (R03038, EC 6.1.1.7). Catalysed by alanyl-tRNA synthetase: IMCC20628_01573.
  L-Arginine => L-Arginyl-tRNA(Arg). ATP + L-Arginine + tRNA(Arg) <=> AMP + Diphosphate + L-Arginyl-tRNA(Arg) (R03646, EC 6.1.1.19). Catalysed by arginyl-tRNA synthetase: IMCC20628_01764.
  L-Asparaginyl-tRNA(Asn) => L-Aspartyl-tRNA(Asn). L-Asparaginyl-tRNA(Asn) + L-Glutamate + Orthophosphate + ADP <=> L-Aspartyl-tRNA(Asn) + L-Glutamine + ATP + H2O (R04212, EC 6.3.5.6). Catalysed by aspartyl-tRNA(Asn)/glutamyl-tRNA(Gln) amidotransferase subunit A: IMCC20628_00026, IMCC20628_02297, IMCC20628_03178; aspartyl-tRNA(Asn)/glutamyl-tRNA(Gln) amidotransferase subunit B: IMCC20628_02293; aspartyl-tRNA(Asn)/glutamyl-tRNA(Gln) amidotransferase subunit C: IMCC20628_02299.
  L-Cysteine => L-Cysteinyl-tRNA(Cys). ATP + L-Cysteine + tRNA(Cys) <=> AMP + Diphosphate + L-Cysteinyl-tRNA(Cys) (R03650, EC 6.1.1.16). Catalysed by cysteinyl-tRNA synthetase: IMCC20628_01185.
  Glutaminyl-tRNA => L-Glutamyl-tRNA(Gln). Glutaminyl-tRNA + L-Glutamate + Orthophosphate + ADP <=> L-Glutamyl-tRNA(Gln) + L-Glutamine + ATP + H2O (R03905, EC 6.3.5.7). Catalysed by aspartyl-tRNA(Asn)/glutamyl-tRNA(Gln) amidotransferase subunit A: IMCC20628_00026, IMCC20628_02297, IMCC20628_03178; aspartyl-tRNA(Asn)/glutamyl-tRNA(Gln) amidotransferase subunit B: IMCC20628_02293; aspartyl-tRNA(Asn)/glutamyl-tRNA(Gln) amidotransferase subunit C: IMCC20628_02299.
  Glycine => Glycyl-tRNA(Gly). ATP + Glycine + tRNA(Gly) <=> AMP + Diphosphate + Glycyl-tRNA(Gly) (R03654, EC 6.1.1.14). Catalysed by glycyl-tRNA synthetase alpha chain: IMCC20628_02837; glycyl-tRNA synthetase beta chain: IMCC20628_02828.
  L-Histidine => L-Histidyl-tRNA(His). ATP + L-Histidine + tRNA(His) <=> AMP + Diphosphate + L-Histidyl-tRNA(His) (R03655, EC 6.1.1.21). Catalysed by histidyl-tRNA synthetase: IMCC20628_03037.
  L-Isoleucine => L-Isoleucyl-tRNA(Ile). ATP + L-Isoleucine + tRNA(Ile) <=> AMP + Diphosphate + L-Isoleucyl-tRNA(Ile) (R03656, EC 6.1.1.5). Catalysed by isoleucyl-tRNA synthetase: IMCC20628_03025.
  L-Leucine => L-Leucyl-tRNA. ATP + L-Leucine + tRNA(Leu) <=> AMP + Diphosphate + L-Leucyl-tRNA (R03657, EC 6.1.1.4). Catalysed by leucyl-tRNA synthetase: IMCC20628_04238.
  L-Lysine => L-Lysyl-tRNA. ATP + L-Lysine + tRNA(Lys) <=> AMP + Diphosphate + L-Lysyl-tRNA (R03658, EC 6.1.1.6). Catalysed by lysyl-tRNA synthetase, class II: IMCC20628_00281.
  L-Methionine => L-Methionyl-tRNA. ATP + L-Methionine + tRNA(Met) <=> AMP + Diphosphate + L-Methionyl-tRNA (R03659, EC 6.1.1.10). Catalysed by methionyl-tRNA synthetase: IMCC20628_02004.
  L-Methionyl-tRNA + 10-Formyltetrahydrofolate <=> Tetrahydrofolate + N-Formylmethionyl-tRNA (R03940, EC 2.1.2.9). Catalysed by methionyl-tRNA formyltransferase: IMCC20628_03771.
  L-Phenylalanine => L-Phenylalanyl-tRNA(Phe). ATP + L-Phenylalanine + tRNA(Phe) <=> AMP + Diphosphate + L-Phenylalanyl-tRNA(Phe) (R03660, EC 6.1.1.20). Catalysed by phenylalanyl-tRNA synthetase alpha chain: IMCC20628_03947; phenylalanyl-tRNA synthetase beta chain: IMCC20628_03946.
  L-Proline => L-Prolyl-tRNA(Pro). ATP + L-Proline + tRNA(Pro) <=> AMP + Diphosphate + L-Prolyl-tRNA(Pro) (R03661, EC 6.1.1.15). Catalysed by prolyl-tRNA synthetase: IMCC20628_01670.
  L-Serine => L-Seryl-tRNA(Ser). ATP + L-Serine + tRNA(Ser) <=> AMP + Diphosphate + L-Seryl-tRNA(Ser) (R03662, EC 6.1.1.11). Catalysed by seryl-tRNA synthetase: IMCC20628_01773.
  L-Threonine => L-Threonyl-tRNA(Thr). ATP + L-Threonine + tRNA(Thr) <=> AMP + Diphosphate + L-Threonyl-tRNA(Thr) (R03663, EC 6.1.1.3). Catalysed by threonyl-tRNA synthetase: IMCC20628_01884.
  L-Tryptophan => L-Tryptophanyl-tRNA(Trp). ATP + L-Tryptophan + tRNA(Trp) <=> AMP + Diphosphate + L-Tryptophanyl-tRNA(Trp) (R03664, EC 6.1.1.2). Catalysed by tryptophanyl-tRNA synthetase: IMCC20628_03924.
  L-Valine => L-Valyl-tRNA(Val). ATP + L-Valine + tRNA(Val) <=> AMP + Diphosphate + L-Valyl-tRNA(Val) (R03665, EC 6.1.1.9). Catalysed by valyl-tRNA synthetase: IMCC20628_01757.
  L-Aspartate => L-Aspartyl-tRNA(Asp). tRNA(Asp) + L-Aspartate + ATP <=> L-Aspartyl-tRNA(Asp) + Diphosphate + AMP (R05577, EC 6.1.1.12). Catalysed by aspartyl-tRNA synthetase: IMCC20628_02395.
  L-Glutamate => L-Glutamyl-tRNA(Glu). tRNA(Glu) + L-Glutamate + ATP <=> L-Glutamyl-tRNA(Glu) + Diphosphate + AMP (R05578, EC 6.1.1.17). Catalysed by glutamyl-tRNA synthetase: IMCC20628_00282.
  L-Serine => L-Seryl-tRNA(Sec). ATP + L-Serine + tRNA(Sec) <=> AMP + Diphosphate + L-Seryl-tRNA(Sec) (R08218, EC 6.1.1.11). Catalysed by seryl-tRNA synthetase: IMCC20628_01773.

Other genes on the map:
  IMCC20628_00003: tRNA-Ala [K14218]
  IMCC20628_00149: tRNA-Ala [K14218]
  IMCC20628_04025: tRNA-Ala [K14218]
  IMCC20628_01831: tRNA-Arg [K14219]
  IMCC20628_02915: tRNA-Arg [K14219]
  IMCC20628_03744: tRNA-Arg [K14219]
  IMCC20628_04532: tRNA-Arg [K14219]
  IMCC20628_01751: tRNA-Asn [K14220]
  IMCC20628_01649: tRNA-Asp [K14221]
  IMCC20628_01753: tRNA-Cys [K14222]
  IMCC20628_02749: tRNA-Gln [K14223]
  IMCC20628_03068: tRNA-Gln [K14223]
  IMCC20628_01814: tRNA-Glu [K14224]
  IMCC20628_02247: tRNA-Gly [K14225]
  IMCC20628_03639: tRNA-Gly [K14225]
  IMCC20628_04274: tRNA-Gly [K14225]
  IMCC20628_03385: tRNA-His [K14226]
  IMCC20628_00002: tRNA-Ile [K14227]
  IMCC20628_00148: tRNA-Ile [K14227]
  IMCC20628_01708: tRNA-Leu [K14228]
  IMCC20628_01791: tRNA-Leu [K14228]
  IMCC20628_02186: tRNA-Leu [K14228]
  IMCC20628_03966: tRNA-Leu [K14228]
  IMCC20628_04589: tRNA-Leu [K14228]
  IMCC20628_00932: tRNA-Lys [K14229]
  IMCC20628_01964: tRNA-Lys [K14229]
  IMCC20628_00007: tRNA-Met [K14230]
  IMCC20628_00153: tRNA-Met [K14230]
  IMCC20628_00484: tRNA-Met [K14230]
  IMCC20628_00793: tRNA-Met [K14230]
  IMCC20628_03560: tRNA-Phe [K14231]
  IMCC20628_01819: tRNA-Pro [K14232]
  IMCC20628_02357: tRNA-Pro [K14232]
  IMCC20628_02695: tRNA-Pro [K14232]
  IMCC20628_01143: tRNA-Ser [K14233]
  IMCC20628_02010: tRNA-Ser [K14233]
  IMCC20628_04014: tRNA-Ser [K14233]
  IMCC20628_04446: tRNA-Ser [K14233]
  IMCC20628_02250: tRNA-Thr [K14234]
  IMCC20628_03571: tRNA-Thr [K14234]
  IMCC20628_03695: tRNA-Thr [K14234]
  IMCC20628_02243: tRNA-Trp [K14235]
  IMCC20628_02248: tRNA-Tyr [K14236]
  IMCC20628_00353: tRNA-Val [K14237]
  IMCC20628_01522: tRNA-Val [K14237]
  IMCC20628_01648: tRNA-Val [K14237]
